Protoporphyrin-IX biosynthesis in Candidatus Nitrosoglobus terrae

Class: Porphyrin-containing compound metabolism. Proteins placed by automatic annotation (unreviewed entries).

Sub-pathway: 5-aminolevulinate from L-glutamyl-tRNA(Glu)
Step 1 of 2: glutamyl-tRNA reductase (EC 1.2.1.70). Genes: hemA (TAO_1809, A0A1Q2SQ12)
  (S)-4-amino-5-oxopentanoate + tRNA(Glu) + NADP(+) = L-glutamyl-tRNA(Glu) + NADPH + H(+) [RHEA:12344]
Step 2 of 2: glutamate-1-semialdehyde 2,1-aminomutase (EC 5.4.3.8). Genes: hemL (TAO_0288, A0A1Q2SKL0)
  (S)-4-amino-5-oxopentanoate = 5-aminolevulinate [RHEA:14265]

Sub-pathway: coproporphyrinogen-III from 5-aminolevulinate
Step 1 of 4: porphobilinogen synthase (EC 4.2.1.24). Genes: TAO_0397 (A0A1Q2SKY2)
  2 5-aminolevulinate = porphobilinogen + 2 H2O + H(+) [RHEA:24064]
Step 2 of 4: hydroxymethylbilane synthase (EC 2.5.1.61). Genes: hemC (TAO_1817, A0A1Q2SQ02)
  4 porphobilinogen + H2O = hydroxymethylbilane + 4 NH4(+) [RHEA:13185]
Step 3 of 4: uroporphyrinogen-III synthase (EC 4.2.1.75). Genes: TAO_1816 (A0A1Q2SPY4)
  hydroxymethylbilane = uroporphyrinogen III + H2O [RHEA:18965]
Step 4 of 4: uroporphyrinogen decarboxylase (EC 4.1.1.37). Genes: hemE (TAO_1639, A0A1Q2SPJ1)
  uroporphyrinogen III + 4 H(+) = coproporphyrinogen III + 4 CO2 [RHEA:19865]

Sub-pathway: protoporphyrinogen-IX from coproporphyrinogen-III (O2 route)
Step 1 of 1: coproporphyrinogen oxidase (EC 1.3.3.3). Genes: hemF (TAO_0374, A0A1Q2SKV0)
  coproporphyrinogen III + O2 + 2 H(+) = protoporphyrinogen IX + 2 CO2 + 2 H2O [RHEA:18257]

Sub-pathway: protoporphyrin-IX from protoporphyrinogen-IX
Step 1 of 1. Genes: TAO_0346 (A0A1Q2SKP5)
  protoporphyrinogen IX + 3 A = protoporphyrin IX + 3 AH2 [RHEA:62000]
